One subsystem of EMBL GEMs Sporichthya polymorpha DSM 43042, a genome-scale metabolic model of Sporichthya polymorpha DSM 43042: 3 reactions and 3 genes.
The model file names no subsystems; reactions are grouped by the subsystem or pathway that their identifiers have in BiGG, VMH, KEGG or MetaCyc, so a group may be only a fragment of its pathway.

1. Nitric oxide dioxygenase, EC 1.14.12.17
   NADH + 2 Nitric oxide + 2 O2 => H+ + NAD+ + 2 Nitrate  (cytosol)
   Genes: WP_019873853.1 or WP_019874743.1

2. Ferredoxin-nitrate reductase, EC 1.7.7.2
   2 H+ + Nitrate + 2 Reduced ferredoxin => H2O + Nitrite + 2 Oxidized ferredoxin  (cytosol)
   Genes: WP_028984999.1

3. Nitric oxide dioxygenase, EC 1.14.12.17
   NADPH + 2 Nitric oxide + 2 O2 => H+ + NADP+ + 2 Nitrate  (cytosol)
   Genes: WP_019873853.1 or WP_019874743.1

Genes: WP_028984999.1, WP_019873853.1, WP_019874743.1

Subsystem: Nitrogen metabolism